UDP-N-acetyl-alpha-D-glucosamine biosynthesis in Tepidibacter thalassicus DSM 15285

Class: Nucleotide-sugar biosynthesis. Proteins placed by automatic annotation (unreviewed entries).

Sub-pathway: UDP-N-acetyl-alpha-D-glucosamine from N-acetyl-alpha-D-glucosamine 1-phosphate
Step 1 of 1: UDP-N-acetylglucosamine diphosphorylase (EC 2.7.7.23); glucosamine-1-phosphate N-acetyltransferase (EC 2.3.1.157). Genes: glmU (SAMN02744040_02253, A0A1M5TPE2)
  N-acetyl-alpha-D-glucosamine 1-phosphate + UTP + H(+) = UDP-N-acetyl-alpha-D-glucosamine + diphosphate [RHEA:13509]
  alpha-D-glucosamine 1-phosphate + acetyl-CoA = N-acetyl-alpha-D-glucosamine 1-phosphate + CoA + H(+) [RHEA:13725]
